Organism: Carpinus fangiana
Source: MapMan bin assignment (PLAZA 5.0)

Genes assigned to this bin (1):
- Cfa019097

MapMan bin: RNA processing > messenger ribonucleoparticle (mRNP) export > TREX-2 mRNP trafficking complex > component DSS1/Sem1
Identifier: 16.10.2.4
Parent bin: RNA processing > messenger ribonucleoparticle (mRNP) export > TREX-2 mRNP trafficking complex
